Membrane Lipid Metabolism in Azohydromonas lata NBRC 102462
Subsystem of EMBL GEMs Azohydromonas lata NBRC 102462, a genome-scale metabolic model of Azohydromonas lata NBRC 102462. It holds 54 reactions and 42 genes.
The model file names no subsystems; reactions are grouped by the subsystem or pathway that their identifiers have in BiGG, VMH, KEGG or MetaCyc, so a group may be only a fragment of its pathway.

- Butanoyl-CoA + Flavin adenine dinucleotide oxidized <-> Crotonoyl-CoA + Flavin adenine dinucleotide reduced in the cytosol. Acyl-CoA dehydrogenase (butanoyl-CoA) (EC 1.3.99.3), encoded by WP_066333043.1 or WP_066334137.1 or WP_066339718.1 or WP_066339724.1 or WP_066340426.1 or WP_066341471.1 or WP_066343211.1.
- (S)-3-Hydroxybutanoyl-CoA <-> Crotonoyl-CoA + H2O in the cytosol. 3-hydroxyacyl-CoA dehydratase (3-hydroxybutanoyl-CoA) (EC 4.2.1.55), encoded by WP_066337446.1 or WP_066337694.1 or WP_066339423.1 or WP_066339731.1 or WP_066340362.1 or WP_066341469.1 or WP_066341926.1 or WP_084267613.1.
- Flavin adenine dinucleotide oxidized + Hexanoyl-CoA (n-C6:0CoA) <-> Flavin adenine dinucleotide reduced + Trans-Hex-2-enoyl-CoA in the cytosol. Acyl-CoA dehydrogenase (hexanoyl-CoA) (EC 1.3.99.3), encoded by WP_066333043.1 or WP_066334137.1 or WP_066339718.1 or WP_066339724.1 or WP_066340426.1 or WP_066341471.1 or WP_066343211.1.
- (S)-3-Hydroxyhexanoyl-CoA <-> H2O + Trans-Hex-2-enoyl-CoA in the cytosol. 3-hydroxyacyl-CoA dehydratase (3-hydroxyhexanoyl-CoA) (EC 4.2.1.74), encoded by WP_066331981.1 or WP_066337446.1 or WP_066337694.1 or WP_066339423.1 or WP_066340362.1 or WP_066341469.1 or WP_066341926.1 or WP_084267613.1.
- Flavin adenine dinucleotide oxidized + Octanoyl-CoA (n-C8:0CoA) <-> Flavin adenine dinucleotide reduced + Trans-Oct-2-enoyl-CoA in the cytosol. Acyl-CoA dehydrogenase (octanoyl-CoA) (EC 1.3.99.3), encoded by WP_066333043.1 or WP_066334137.1 or WP_066339718.1 or WP_066339724.1 or WP_066341471.1 or WP_066343211.1.
- (S)-3-Hydroxyoctanoyl-CoA <-> H2O + Trans-Oct-2-enoyl-CoA in the cytosol. 3-hydroxyacyl-CoA dehydratase (3-hydroxyoctanoyl-CoA) (EC 4.2.1.74), encoded by WP_066331981.1 or WP_066337446.1 or WP_066337694.1 or WP_066339423.1 or WP_066340362.1 or WP_066341469.1 or WP_066341926.1 or WP_084267613.1.
- Dodecanoyl-CoA (n-C12:0CoA) + Flavin adenine dinucleotide oxidized -> Trans-Dodec-2-enoyl-CoA + Flavin adenine dinucleotide reduced in the cytosol. Acyl-CoA dehydrogenase (dodecanoyl-CoA) (EC 1.3.99.3), encoded by WP_066333043.1 or WP_066334137.1 or WP_066339718.1 or WP_066339724.1 or WP_066341471.1 or WP_066343211.1.
- (S)-3-Hydroxydodecanoyl-CoA <-> Trans-Dodec-2-enoyl-CoA + H2O in the cytosol. 3-hydroxyacyl-CoA dehydratase (3-hydroxydodecanoyl-CoA) (EC 4.2.1.74), encoded by WP_066337446.1 or WP_066337694.1 or WP_066339423.1 or WP_066340362.1 or WP_066341469.1 or WP_066341926.1 or WP_084267613.1.
- Flavin adenine dinucleotide oxidized + Tetradecanoyl-CoA (n-C14:0CoA) <-> Flavin adenine dinucleotide reduced + Trans-Tetradec-2-enoyl-CoA in the cytosol. Acyl-CoA dehydrogenase (tetradecanoyl-CoA) (EC 1.3.99.3), encoded by WP_066333043.1 or WP_066334137.1 or WP_066339718.1 or WP_066339724.1 or WP_066341471.1 or WP_066343211.1.
- Tetradecenoyl-CoA (n-C14:1CoA) <-> Trans-Tetradec-2-enoyl-CoA in the cytosol. 3-cis-2-trans-enoyl-CoA isomerase (EC 5.3.3.8), encoded by WP_066339423.1 or WP_066340362.1 or WP_066341469.1 or WP_066341926.1 or WP_066342082.1 or WP_084267613.1.
- (S)-3-Hydroxytetradecanoyl-CoA <-> H2O + Trans-Tetradec-2-enoyl-CoA in the cytosol. 3-hydroxyacyl-CoA dehydratase (3-hydroxytetradecanoyl-CoA) (EC 4.2.1.74), encoded by WP_066331981.1 or WP_066337446.1 or WP_066337694.1 or WP_066339423.1 or WP_066340362.1 or WP_066341469.1 or WP_066341926.1 or WP_084267613.1.
- Flavin adenine dinucleotide oxidized + Stearoyl-CoA (n-C18:0CoA) <-> Flavin adenine dinucleotide reduced + Trans-Octadec-2-enoyl-CoA in the cytosol. Acyl-CoA dehydrogenase (octadecanoyl-CoA), encoded by WP_066333043.1 or WP_066334137.1 or WP_066339718.1 or WP_066339724.1 or WP_066341471.1 or WP_066343211.1.
- Octadecenoyl-CoA (n-C18:1CoA) <-> Trans-Octadec-2-enoyl-CoA in the cytosol. 3-cis-2-trans-enoyl-CoA isomerase (EC 5.3.3.8), encoded by WP_066339423.1 or WP_066340362.1 or WP_066341469.1 or WP_066341926.1 or WP_066342082.1 or WP_084267613.1.
- (S)-3-Hydroxyoctadecanoyl-CoA <-> H2O + Trans-Octadec-2-enoyl-CoA in the cytosol. 3-hydroxyacyl-CoA dehydratase (3-hydroxyoctadecanoyl-CoA) (EC 4.2.1.134), encoded by WP_066337694.1 or WP_066339423.1 or WP_066340362.1 or WP_066341469.1 or WP_066341926.1 or WP_084267613.1.
- Hexadecenoyl-CoA (n-C16:1CoA) <-> Trans-Hexadec-2-enoyl-CoA in the cytosol. 3-cis-2-trans-enoyl-CoA isomerase (EC 5.3.3.8), encoded by WP_066339423.1 or WP_066340362.1 or WP_066341469.1 or WP_066341926.1 or WP_066342082.1 or WP_084267613.1.
- Flavin adenine dinucleotide oxidized + Palmitoyl-CoA (n-C16:0CoA) <-> Flavin adenine dinucleotide reduced + Trans-Hexadec-2-enoyl-CoA in the cytosol. Acyl-CoA dehydrogenase (hexadecanoyl-CoA) (EC 1.3.99.3), encoded by WP_066333043.1 or WP_066334137.1 or WP_066339718.1 or WP_066339724.1 or WP_066341471.1 or WP_066343211.1.
- (S)-3-Hydroxyhexadecanoyl-CoA <-> H2O + Trans-Hexadec-2-enoyl-CoA in the cytosol. 3-hydroxyacyl-CoA dehydratase (3-hydroxyhexadecanoyl-CoA) (EC 4.2.1.74), encoded by WP_066331981.1 or WP_066337446.1 or WP_066337694.1 or WP_066339423.1 or WP_066340362.1 or WP_066341469.1 or WP_066341926.1 or WP_084267613.1.
- 2 Acetyl-CoA <-> Acetoacetyl-CoA + Coenzyme A in the cytosol. Acetyl-CoA C-acetyltransferase (EC 2.3.1.9), encoded by WP_066333048.1 or WP_066334316.1 or WP_066336086.1 or WP_066338879.1 or WP_066339330.1 or WP_066339399.1 or WP_066339733.1.
- Acetoacetyl-CoA + H+ + Nicotinamide adenine dinucleotide - reduced <-> (S)-3-Hydroxybutanoyl-CoA + Nicotinamide adenine dinucleotide in the cytosol. 3-hydroxyacyl-CoA dehydrogenase (acetoacetyl-CoA) (EC 1.1.1.35), encoded by WP_066337694.1 or WP_066338897.1 or WP_066339328.1.
- (S)-3-Hydroxybutanoyl-CoA + Nicotinamide adenine dinucleotide -> Acetoacetyl-CoA + H+ + Nicotinamide adenine dinucleotide - reduced in the cytosol. 3-hydroxyacyl-CoA dehydrogenase (acetoacetyl-CoA) (EC 1.1.1.35), encoded by WP_066337694.1 or WP_066339731.1 or WP_066340424.1 or WP_066342082.1.
- Acetoacetyl-CoA + Coenzyme A -> 2 Acetyl-CoA in the cytosol. 3-ketoacyl-CoA thiolase (EC 2.3.1.9), encoded by WP_066339330.1 or WP_066340431.1.
- Acetyl-CoA + Butanoyl-CoA <-> 3-Oxohexanoyl-CoA + Coenzyme A in the cytosol. Acetyl-CoA C-acyltransferase (butanoyl-CoA) (r) (EC 2.3.1.9), encoded by WP_066333048.1 or WP_066338879.1 or WP_066339330.1.
- 3-Oxohexanoyl-CoA + H+ + Nicotinamide adenine dinucleotide - reduced <-> (S)-3-Hydroxyhexanoyl-CoA + Nicotinamide adenine dinucleotide in the cytosol. 3-hydroxyacyl-CoA dehydrogenase (3-oxohexanoyl-CoA) (EC 1.1.1.35), encoded by WP_066333045.1 or WP_066337694.1 or WP_066338897.1 or WP_066339328.1.
- (S)-3-Hydroxyhexanoyl-CoA + Nicotinamide adenine dinucleotide -> 3-Oxohexanoyl-CoA + H+ + Nicotinamide adenine dinucleotide - reduced in the cytosol. 3-hydroxyacyl-CoA dehydrogenase (3-oxohexanoyl-CoA) (EC 1.1.1.35), encoded by WP_066337694.1 or WP_066340424.1 or WP_066342082.1.
- Acetyl-CoA + Hexanoyl-CoA (n-C6:0CoA) <-> 3-Oxooctanoyl-CoA + Coenzyme A in the cytosol. Acetyl-CoA C-acyltransferase (hexanoyl-CoA) (r) (EC 2.3.1.9), encoded by WP_066333048.1 or WP_066338879.1 or WP_066339330.1.
- 3-Oxooctanoyl-CoA + H+ + Nicotinamide adenine dinucleotide - reduced <-> (S)-3-Hydroxyoctanoyl-CoA + Nicotinamide adenine dinucleotide in the cytosol. 3-hydroxyacyl-CoA dehydrogenase (3-oxooctanoyl-CoA) (EC 1.1.1.35), encoded by WP_066333045.1 or WP_066337694.1 or WP_066338897.1 or WP_066339328.1.
- (S)-3-Hydroxyoctanoyl-CoA + Nicotinamide adenine dinucleotide -> 3-Oxooctanoyl-CoA + H+ + Nicotinamide adenine dinucleotide - reduced in the cytosol. 3-hydroxyacyl-CoA dehydrogenase (3-oxooctanoyl-CoA) (EC 1.1.1.35), encoded by WP_066337694.1 or WP_066340424.1 or WP_066342082.1.
- Acetyl-CoA + Octanoyl-CoA (n-C8:0CoA) <-> 3-Oxodecanoyl-CoA + Coenzyme A in the cytosol. Acetyl-CoA C-acyltransferase (octanoyl-CoA) (r) (EC 2.3.1.9), encoded by WP_066333048.1 or WP_066338879.1 or WP_066339330.1.
- 3-Oxodecanoyl-CoA + H+ + Nicotinamide adenine dinucleotide - reduced <-> (S)-3-Hydroxydecanoyl-CoA + Nicotinamide adenine dinucleotide in the cytosol. 3-hydroxyacyl-CoA dehydrogenase (3-oxodecanoyl-CoA) (EC 1.1.1.35), encoded by WP_066333045.1 or WP_066337694.1 or WP_066338897.1 or WP_066339328.1.
- (S)-3-Hydroxydecanoyl-CoA <-> Trans-Dec-2-enoyl-CoA + H2O in the cytosol. 3-hydroxyacyl-CoA dehydratase (3-hydroxydecanoyl-CoA) (EC 4.2.1.74), encoded by WP_066331981.1 or WP_066337446.1 or WP_066337694.1 or WP_066339423.1 or WP_066340362.1 or WP_066341469.1 or WP_066341926.1 or WP_084267613.1.
- Decanoyl-CoA (n-C10:0CoA) + Flavin adenine dinucleotide oxidized <-> Trans-Dec-2-enoyl-CoA + Flavin adenine dinucleotide reduced in the cytosol. Acyl-CoA dehydrogenase (decanoyl-CoA) (EC 1.3.99.3), encoded by WP_066333043.1 or WP_066334137.1 or WP_066339718.1 or WP_066339724.1 or WP_066341471.1 or WP_066343211.1.
- (S)-3-Hydroxydecanoyl-CoA + Nicotinamide adenine dinucleotide -> 3-Oxodecanoyl-CoA + H+ + Nicotinamide adenine dinucleotide - reduced in the cytosol. 3-hydroxyacyl-CoA dehydrogenase (3-oxodecanoyl-CoA) (EC 1.1.1.35), encoded by WP_066337694.1 or WP_066340424.1 or WP_066342082.1.
- Acetyl-CoA + Dodecanoyl-CoA (n-C12:0CoA) <-> 3-Oxotetradecanoyl-CoA + Coenzyme A in the cytosol. Acetyl-CoA C-acyltransferase (dodecanoyl-CoA) (r) (EC 2.3.1.9), encoded by WP_066333048.1 or WP_066338879.1 or WP_066339330.1.
- 3-Oxotetradecanoyl-CoA + H+ + Nicotinamide adenine dinucleotide - reduced <-> (S)-3-Hydroxytetradecanoyl-CoA + Nicotinamide adenine dinucleotide in the cytosol. 3-hydroxyacyl-CoA dehydrogenase (3-oxotetradecanoyl-CoA) (EC 1.1.1.35), encoded by WP_066333045.1 or WP_066337694.1 or WP_066338897.1 or WP_066339328.1.
- (S)-3-Hydroxytetradecanoyl-CoA + Nicotinamide adenine dinucleotide -> 3-Oxotetradecanoyl-CoA + H+ + Nicotinamide adenine dinucleotide - reduced in the cytosol. 3-hydroxyacyl-CoA dehydrogenase (3-oxotetradecanoyl-CoA) (EC 1.1.1.35), encoded by WP_066337694.1 or WP_066340424.1 or WP_066342082.1.
- Acetyl-CoA + Tetradecanoyl-CoA (n-C14:0CoA) <-> 3-Oxohexadecanoyl-CoA + Coenzyme A in the cytosol. Acetyl-CoA C-acyltransferase (tetradecanoyl-CoA) (r) (EC 2.3.1.9), encoded by WP_066333048.1 or WP_066338879.1 or WP_066339330.1.
- 3-Oxohexadecanoyl-CoA + H+ + Nicotinamide adenine dinucleotide - reduced <-> (S)-3-Hydroxyhexadecanoyl-CoA + Nicotinamide adenine dinucleotide in the cytosol. 3-hydroxyacyl-CoA dehydrogenase (3-oxohexadecanoyl-CoA) (EC 1.1.1.35), encoded by WP_066333045.1 or WP_066337694.1 or WP_066338897.1 or WP_066339328.1.
- (S)-3-Hydroxyhexadecanoyl-CoA + Nicotinamide adenine dinucleotide -> 3-Oxohexadecanoyl-CoA + H+ + Nicotinamide adenine dinucleotide - reduced in the cytosol. 3-hydroxyacyl-CoA dehydrogenase (3-oxohexadecanoyl-CoA) (EC 1.1.1.35), encoded by WP_066337694.1 or WP_066340424.1 or WP_066342082.1.
- 3-Oxooctadecanoyl-CoA + Coenzyme A <-> Acetyl-CoA + Palmitoyl-CoA (n-C16:0CoA) in the cytosol. Acetyl-CoA acyltransferase (hexadecanoyl-CoA), (r), encoded by WP_066338879.1 or WP_066339330.1.
- Acetyl-CoA + ATP + Bicarbonate -> ADP + H+ + Malonyl-CoA + Phosphate in the cytosol. Acetyl-CoA carboxylase (EC 6.4.1.2), encoded by WP_066336690.1 and WP_066336953.1 and WP_066336955.1 and WP_066337718.1.
- Acyl carrier protein + Malonyl-CoA <-> Coenzyme A + Malonyl-[acyl-carrier protein] in the cytosol. Malonyl-CoA-ACP transacylase (EC 2.3.1.86), encoded by WP_066337800.1 or WP_066343309.1 or (WP_066337796.1 and WP_066337800.1).
- Acetoacetyl-ACP + 14 H+ + 4 Malonyl-[acyl-carrier protein] + 10 Nicotinamide adenine dinucleotide phosphate - reduced -> 4 Acyl carrier protein + 4 CO2 + Dodecanoyl-ACP (n-C12:0ACP) + 5 H2O + 10 Nicotinamide adenine dinucleotide phosphate in the cytosol. Fatty acid biosynthesis (n-C12:0), encoded by WP_066335185.1 and WP_066335334.1 and WP_066337794.1 and WP_066337798.1.
- Acyl carrier protein + Acetyl-CoA <-> Acetyl-ACP + Coenzyme A in the cytosol. Acetyl-CoA ACP transacylase (EC 2.3.1.86), encoded by WP_066337794.1 or WP_066337802.1 or (WP_066337796.1 and WP_066337802.1).
- Acetyl-ACP + H+ + Malonyl-[acyl-carrier protein] -> Acyl carrier protein + Acetoacetyl-ACP + CO2 in the cytosol. Beta-ketoacyl-ACP synthase (EC 2.3.1.86), encoded by WP_066337794.1 or WP_066337802.1 or WP_066341737.1.
- Acetoacetyl-ACP + 17 H+ + 5 Malonyl-[acyl-carrier protein] + 12 Nicotinamide adenine dinucleotide phosphate - reduced -> 5 Acyl carrier protein + 5 CO2 + 6 H2O + Myristoyl-ACP (n-C14:0ACP) + 12 Nicotinamide adenine dinucleotide phosphate in the cytosol. Fatty acid biosynthesis (n-C14:0), encoded by WP_066335185.1 and WP_066335334.1 and WP_066337794.1 and WP_066337798.1.
- Acetoacetyl-ACP + 20 H+ + 6 Malonyl-[acyl-carrier protein] + 14 Nicotinamide adenine dinucleotide phosphate - reduced -> 6 Acyl carrier protein + 6 CO2 + 7 H2O + 14 Nicotinamide adenine dinucleotide phosphate + Palmitoyl-ACP (n-C16:0ACP) in the cytosol. Fatty acid biosynthesis (n-C16:0), encoded by WP_066335185.1 and WP_066335334.1 and WP_066337794.1 and WP_066337798.1.
- Dodecanoyl-ACP (n-C12:0ACP) + 2 H+ + Malonyl-[acyl-carrier protein] + Nicotinamide adenine dinucleotide phosphate - reduced -> (R)-3-Hydroxytetradecanoyl-[acyl-carrier protein] + Acyl carrier protein + CO2 + Nicotinamide adenine dinucleotide phosphate in the cytosol. 3-hydroxy-myristoyl-ACP synthesis, encoded by WP_066337794.1 and WP_066337798.1.
- Acetyl-CoA + H+ + Malonyl-[acyl-carrier protein] -> Acetoacetyl-ACP + CO2 + Coenzyme A in the cytosol. Beta-ketoacyl-ACP synthase (2) (EC 2.3.1.180), encoded by WP_066337794.1 or WP_066337802.1.
- H+ + Malonyl-[acyl-carrier protein] -> Acetyl-ACP + CO2 in the cytosol. Malonyl-ACP decarboxylase (EC 4.1.1.87), encoded by WP_066337794.1 or WP_066337802.1 or WP_066341737.1.
- 3-Oxododecanoyl-CoA + Coenzyme A -> Acetyl-CoA + Decanoyl-CoA (n-C10:0CoA) in the cytosol. Acetyl-CoA C-acyltransferase (decanoyl-CoA) (r) (EC 2.3.1.9), encoded by WP_066333048.1 or WP_066338879.1 or WP_066339330.1.
- 3-Oxododecanoyl-CoA + H+ + Nicotinamide adenine dinucleotide - reduced <-> (S)-3-Hydroxydodecanoyl-CoA + Nicotinamide adenine dinucleotide in the cytosol. 3-hydroxyacyl-CoA dehydrogenase (3-oxododecanoyl-CoA) (EC 1.1.1.35), encoded by WP_066333045.1 or WP_066337694.1 or WP_066338897.1 or WP_066339328.1.
- (S)-3-Hydroxydodecanoyl-CoA + Nicotinamide adenine dinucleotide -> 3-Oxododecanoyl-CoA + H+ + Nicotinamide adenine dinucleotide - reduced in the cytosol. 3-hydroxyacyl-CoA dehydrogenase (3-oxododecanoyl-CoA) (EC 1.1.1.35), encoded by WP_066337694.1 or WP_066340424.1 or WP_066342082.1.
- 3-Oxooctadecanoyl-CoA + H+ + Nicotinamide adenine dinucleotide - reduced <-> (S)-3-Hydroxyoctadecanoyl-CoA + Nicotinamide adenine dinucleotide in the cytosol. 3-hydroxyacyl-CoA dehydrogenase (3-oxooctadecanoyl-CoA), peroxisomal (EC 1.1.1.35), encoded by WP_066337694.1 or WP_066338897.1 or WP_066339328.1.
- (S)-3-Hydroxyoctadecanoyl-CoA + Nicotinamide adenine dinucleotide -> 3-Oxooctadecanoyl-CoA + H+ + Nicotinamide adenine dinucleotide - reduced in the cytosol. 3-hydroxyacyl-CoA dehydrogenase (3-oxooctadecanoyl-CoA) (EC 1.1.1.35), encoded by WP_066337694.1 or WP_066342082.1.

Genes: WP_066333048.1, WP_066334316.1, WP_066336086.1, WP_066338879.1, WP_066339330.1, WP_066339399.1, WP_066339733.1, WP_066336690.1, WP_066336953.1, WP_066336955.1, WP_066337718.1, WP_066333043.1, WP_066334137.1, WP_066339718.1, WP_066339724.1, WP_066340426.1, WP_066341471.1, WP_066343211.1, WP_066337794.1, WP_066337802.1, WP_066337796.1, WP_066335185.1, WP_066335334.1, WP_066337798.1, WP_066339423.1, WP_066340362.1, WP_066341469.1, WP_066341926.1, WP_066342082.1, WP_084267613.1, WP_066337446.1, WP_066337694.1, WP_066339731.1, WP_066331981.1, WP_066338897.1, WP_066339328.1, WP_066340424.1, WP_066333045.1, WP_066341737.1, WP_066340431.1, WP_066337800.1, WP_066343309.1